Thiamine diphosphate biosynthesis in Nocardioides terrae

Class: Cofactor biosynthesis. Proteins placed by automatic annotation (unreviewed entries).

Sub-pathway: thiamine diphosphate from thiamine phosphate
Step 1 of 1: thiamine-phosphate kinase (EC 2.7.4.16). Genes: thiL (SAMN04487968_106140, A0A1I1J0Y9)
  thiamine phosphate + ATP = thiamine diphosphate + ADP [RHEA:15913]
